Glycerophospholipid metabolism - Thiospirochaeta perfilievii
KEGG pathway sper00564
Organism: Thiospirochaeta perfilievii (Prokaryotes > Bacteria > Spirochaetota > Thiospirochaeta)
Derived from the reference map by orthology, which does not show that the pathway is active here.
Class: Metabolism > Lipid metabolism

## Reactions
Phosphatidate => CDP-diacylglycerol. CTP + Phosphatidate <=> Diphosphate + CDP-diacylglycerol (R01799, EC 2.7.7.41). Catalysed by phosphatidate cytidylyltransferase: EW093_16010.
sn-Glycero-3-phosphocholine => sn-Glycerol 3-phosphate + Choline. sn-Glycero-3-phosphocholine + H2O <=> Choline + sn-Glycerol 3-phosphate (R01030, EC 3.1.4.46). Catalysed by glycerophosphoryl diester phosphodiesterase: EW093_07280, EW093_11400.
sn-Glycerol 3-phosphate <=> Glycerone phosphate. sn-Glycerol 3-phosphate + NAD+ <=> Glycerone phosphate + NADH + H+ (R00842, EC 1.1.1.94). Catalysed by glycerol-3-phosphate dehydrogenase (NAD(P)+): EW093_15655.
1-Acyl-sn-glycerol 3-phosphate => Phosphatidate. Phosphatidate + CoA <=> 1-Acyl-sn-glycerol 3-phosphate + Acyl-CoA (R02241, EC 2.3.1.51). Catalysed by 1-acyl-sn-glycerol-3-phosphate acyltransferase: EW093_09860, EW093_14420.
sn-Glycerol 3-phosphate <=> Glycerone phosphate. sn-Glycerol 3-phosphate + NADP+ <=> Glycerone phosphate + NADPH + H+ (R00844, EC 1.1.1.94). Catalysed by glycerol-3-phosphate dehydrogenase (NAD(P)+): EW093_15655.
sn-Glycerol 3-phosphate => 1-Acyl-sn-glycerol 3-phosphate. Acyl phosphate + sn-Glycerol 3-phosphate <=> 1-Acyl-sn-glycerol 3-phosphate + Orthophosphate (R12241, EC 2.3.1.275). Catalysed by acyl phosphate:glycerol-3-phosphate acyltransferase: plsY (EW093_11410).
sn-Glycero-3-phosphoethanolamine => Ethanolamine + sn-Glycerol 3-phosphate. sn-Glycero-3-phosphoethanolamine + H2O <=> Ethanolamine + sn-Glycerol 3-phosphate (R01470, EC 3.1.4.46). Catalysed by glycerophosphoryl diester phosphodiesterase: EW093_07280, EW093_11400.
2-Acyl-sn-glycero-3-phosphoethanolamine => Phosphatidylethanolamine. Acyl-[acyl-carrier protein] + 2-Acyl-sn-glycero-3-phosphoethanolamine <=> Acyl-carrier protein + Phosphatidylethanolamine (R04864, EC 2.3.1.40). Catalysed by acyl-[acyl-carrier-protein]-phospholipid O-acyltransferase / long-chain-fatty-acid--[acyl-carrier-protein] ligase: EW093_12090.
CDP-diacylglycerol => Phosphatidylglycerophosphate. CDP-diacylglycerol + sn-Glycerol 3-phosphate <=> CMP + Phosphatidylglycerophosphate (R01801, EC 2.7.8.5). Catalysed by CDP-diacylglycerol---glycerol-3-phosphate 3-phosphatidyltransferase: pgsA (EW093_07395).
Phosphatidylglycerol => Cardiolipin. 2 Phosphatidylglycerol <=> Cardiolipin + Glycerol (R07390, EC 2.7.8.-). Catalysed by cardiolipin synthase A/B: cls (EW093_06035).
